Gut microbiome atlas model msp_1189: Citrate cycle (TCA cycle)
Organism: unclassified Clostridiales 2 (metagenomic species pangenome msp_1189)
3 reactions.
The model file names no subsystems; reactions are grouped by the subsystem or pathway that their identifiers have in BiGG, VMH, KEGG or MetaCyc, so a group may be only a fragment of its pathway.

- ATP + Pyruvate + H2CO3 <-> ADP + Phosphate + Oxaloacetate + H+ in the cytosol. Pyruvate:carbon-dioxide ligase (ADP-forming) (EC 6.4.1.1), no gene assigned.
- Succinate + Q <-> Fumarate + QH2 in the cytosol. Succinate:ubiquinone oxidoreductase (EC 1.3.5.1), no gene assigned.
- CoA + 2-Oxoglutarate + 2 Oxidizedferredoxin -> CO2 + 2 H+ + Succinyl-CoA + 2 Reducedferredoxin in the cytosol. 2-oxoglutarate:ferredoxin oxidoreductase (decarboxylating) (EC 1.2.7.3), no gene assigned.